Carbon fixation in photosynthetic organisms - Hankyongella ginsenosidimutans
KEGG pathway hgn00710
Organism: Hankyongella ginsenosidimutans (Prokaryotes > Bacteria > Alphaproteobacteria > Hankyongella)
Genes are placed on KEGG's reference pathway by orthology. The organism may not use every step.
Only part of this genome's gene assignments is listed here.
Class: Metabolism > Energy metabolism

[Reactions]
- D-Fructose 6-phosphate + D-Glyceraldehyde 3-phosphate <=> D-Erythrose 4-phosphate + D-Xylulose 5-phosphate (R01067, EC 2.2.1.1). Catalysed by transketolase: tkt (E6W36_05275).
- D-Erythrose 4-phosphate + D-Fructose 6-phosphate => Sedoheptulose 7-phosphate + D-Glyceraldehyde 3-phosphate. Sedoheptulose 7-phosphate + D-Glyceraldehyde 3-phosphate <=> D-Erythrose 4-phosphate + D-Fructose 6-phosphate (R08575, EC 2.2.1.2). Catalysed by transaldolase: fsa (E6W36_07615).
- Sedoheptulose 7-phosphate + D-Glyceraldehyde 3-phosphate <=> D-Ribose 5-phosphate + D-Xylulose 5-phosphate (R01641, EC 2.2.1.1). Catalysed by transketolase: tkt.
- D-Ribose 5-phosphate <=> D-Ribulose 5-phosphate (R01056, EC 5.3.1.6). Catalysed by ribose 5-phosphate isomerase B: rpiB (E6W36_13300).
- Oxaloacetate => (S)-Malate. (S)-Malate + NAD+ <=> Oxaloacetate + NADH + H+ (R00342, EC 1.1.1.37). Catalysed by malate dehydrogenase: mdh (E6W36_03240).
